EMBL GEMs Streptomyces glauciniger CGMCC 4 1858: genome-scale metabolic model of Streptomyces glauciniger CGMCC 4 1858
Built automatically with CarveMe from the RefSeq genome (Machado et al. 2018, PMID 30192979).

The model has 1879 reactions, 1282 metabolites and 1165 genes. Metabolites by compartment: cytosol 862, periplasm 211, extracellular space 209.
The model file names no subsystems; reactions are grouped by the subsystem or pathway that their identifiers have in BiGG, VMH, KEGG or MetaCyc, so a group may be only a fragment of its pathway.

Subsystems (reactions, genes):
- Exchange and demand reactions: 210, 0
- Transport, Inner Membrane: 134, 92
- Cofactor and Prosthetic Group Biosynthesis: 128, 131
- Nucleotide Salvage Pathway: 115, 79
- Transport: 99, 109
- Cell Envelope Biosynthesis: 98, 56
- Alternate Carbon Metabolism: 97, 120
- Glycerophospholipid metabolism: 94, 24
- Transport, Outer Membrane Porin: 88, 2
- Membrane Lipid Metabolism: 51, 40
- Transport, extracellular: 42, 31
- Arginine and proline metabolism: 38, 39
- Inorganic Ion Transport and Metabolism: 36, 23
- Murein Recycling: 28, 23
- Reactions with no subsystem: 27, 19
- Purine and Pyrimidine Biosynthesis: 23, 29
- Oxidative Phosphorylation: 23, 36
- Glycolysis / Gluconeogenesis: 22, 40
- Valine, leucine, and isoleucine metabolism: 20, 19
- Methionine Metabolism: 20, 18
- Tyrosine, Tryptophan, and Phenylalanine Metabolism: 20, 28
- Transport, Outer Membrane: 18, 2
- Histidine metabolism: 16, 18
- Folate Metabolism: 14, 13
- Threonine and Lysine Metabolism: 14, 25
- Nitrogen metabolism: 13, 11
- Membrane Metabolism: 13, 3
- Pentose phosphate pathway: 13, 15
- Pyruvate metabolism: 12, 16
- Carbohydrates and related molecules: 11, 6
- Citric Acid Cycle: 11, 21
- Murein Biosynthesis: 11, 7
- Vitamins and Cofactor Biosynthesis: 10, 9
- Cysteine Metabolism: 10, 16
- Amino acids and related molecules: 10, 7
- Fatty Acid Metabolism: 10, 8
- Glycine and Serine Metabolism: 10, 17
- Central Metabolism: 9, 15
- Aromatic Compounds Degradation, B Ketoadipate pathway: 8, 10
- 4 hydroxyphenylacetate catabolism: 7, 9
- Tyrosine metabolism: 7, 6
- Aromatic Compound degradation: 7, 7
- Alanine and Aspartate Metabolism: 7, 17
- Redox Metabolism: 7, 8
- Phosphate and sulfur: 7, 1
- Anaplerotic Reactions: 7, 8
- PHAs Metabolism: 6, 1
- Lipids: 6, 7
- Lysine metabolism: 6, 6
- Fatty acid activation: 6, 7
- Butanoate metabolism: 5, 5
- Sulfur metabolism: 5, 4
- Methylglyoxal Metabolism: 5, 10
- Polyprenyl Metabolism: 5, 1
- Glutamate metabolism: 5, 10
- Nucleotides and nucleic acids: 4, 1
- TCA cycle: 4, 6
- Other Amino Acid Metabolism: 4, 4
- Pyrimidine metabolism: 4, 4
- Valine, leucine and isoleucine degradation: 4, 3
- Fructose and mannose metabolism: 4, 7
- Galactose metabolism: 4, 3
- Xylan Metabolism: 4, 2
- Glyoxylate Metabolism: 4, 3
- Glycine, serine, alanine, and threonine metabolism: 4, 6
- Aromatic Acid Breakdown: 3, 2
- Fatty Acid Degradation: 3, 7
- Riboflavin metabolism: 3, 4
- Propanoate metabolism: 3, 8
- Nucleotide Metabolism: 3, 3
- Amino Acid Metabolism: 3, 5
- Glycerolipid metabolism: 3, 5
- Starch and sucrose metabolism: 3, 4
- Membrane bioenergetics: 3, 4
- Fatty acid synthesis: 3, 2
- Mannan Metabolism: 3, 1
- Glycolysis: 2, 2
- Nucleotides: 2, 3
- Purine synthesis: 2, 1
- Thiamine metabolism: 2, 1
- Coenzymes and prosthetic groups: 2, 2
- 1 2 Propanediol Catabolism: 2, 2
- Purine metabolism: 2, 2
- Glycine, serine and threonine metabolism: 2, 3
- Glucan Metabolism: 2, 3
- Glyoxylate and dicarboxylate metabolism: 2, 4
- Glutathione metabolism: 2, 2
- Putative Transporters: 2, 1
- Channel-type facilitator: 2, 3
- Laminarine Metabolism: 2, 3
- Mannitol Metabolism: 2, 1
- Sugar Metabolism: 2, 2
- NAD Metabolism: 2, 1
- Biomass and maintenance functions: 2, 4
- Gluconeogenesis: 2, 5
- Respiration: 2, 2
- Benzoate degradation: 1, 2
- Urea cycle and metabolism of amino groups: 1, 1
- Aminosugars metabolism: 1, 1
- Carbohydrate Metabolism: 1, 1
- Vitamins & Cofactor Biosynthesis: 1, 1
- Transport of unknown mechanism: 1, 0
- IMP Biosynthesis: 1, 3
- Ubiquinone Biosynthesis: 1, 1
- Alternate Carbon and Nitrogen source, Amines and Polyamines Metabolism: 1, 1
- Methanogenesis: 1, 3
- Folate biosynthesis: 1, 1
- UTP/CTP de novo Synthesis: 1, 1
- Phenylacetyl-CoA pathway: 1, 3
- Methane metabolism: 1, 3
- Wood Ljungadhl Pathway: 1, 2
- Iron uptake and metabolism: 1, 0
- Respiratory chain: 1, 2
- One carbon pool by folate: 1, 1
- Terpenoid backbone biosynthesis: 1, 2
- Fatty acid elongation: 1, 2
- Photosynthesis: 1, 1
- Inositol phosphate metabolism: 1, 2
- Inositol Metabolism: 1, 1
- Energy Metabolism: 1, 1
- Nicotinate and nicotinamide metabolism: 1, 1
- Other: 1, 0
- Nitrite metabolism: 1, 1
- Phenylalanine metabolism: 1, 5
- CoA Biosynthesis: 1, 1
- Vitamin B6 metabolism: 1, 2
- Pyridoxine Metabolism: 1, 1
- ATP-driven transport: 1, 0
- Raffinose Metabolism: 1, 1
- Alternate Carbon source: 1, 1
- Secondary transporters: 1, 0
- Cofactor Metabolism: 1, 1
- Glycogen and sucrose metabolism: 1, 0
- Alanine, aspartate and glutamate metabolism: 1, 1
- Oxidoreduction of electron transfer metabolites: 1, 1
- Lipopolysaccharide biosynthesis: 1, 0
- Cofactor and Prosthetic Group Metabolism: 1, 5
- Tryptophan metabolism: 1, 5

Biomass reaction Biomass reaction: 0.000215957 10-Formyltetrahydrofolate + 0.497466 L-Alanine + 0.000215957 S-Adenosyl-L-methionine + 0.286451 L-Arginine + 0.233442 L-Asparagine + 0.233442 L-Aspartate + 52.4155 ATP + 0.00504062 Calcium + 0.00504062 Chloride + 0.000557809 Coenzyme A + 9.68419e-05 Co2+ + 0.129292 CTP + 0.000686609 Cu2+ + 0.0886878 L-Cysteine + 0.0253397 DATP + 0.0261638 DCTP + 0.0261638 DGTP + 0.0253397 DTTP + 0.000215957 Flavin adenine dinucleotide oxidized + 0.00650293 Fe2+ + 0.00756142 Fe3+ + 0.254849 L-Glutamine + 0.254849 L-Glutamate + 0.59329 Glycine + 0.208303 GTP + 47.0666 H2O + 0.0917461 L-Histidine + 0.281354 L-Isoleucine + 0.189029 Potassium + 0.436303 L-Leucine + 0.332324 L-Lysine + 0.148832 L-Methionine + 0.00840103 Magnesium + 0.000215957 5,10-Methylenetetrahydrofolate + 0.000669178 Mn2+ + 9.68419e-05 Menaquinol 8 + 0.00177318 Nicotinamide adenine dinucleotide + 0.000432883 Nicotinamide adenine dinucleotide phosphate + 0.179414 L-Phenylalanine + 0.214074 L-Proline + 0.000215957 Pyridoxal 5'-phosphate + 0.000215957 Riboflavin + 0.208977 L-Serine + 0.004201 Sulfate + 0.000215957 5,6,7,8-Tetrahydrofolate + 0.000215957 Thiamine diphosphate + 0.245675 L-Threonine + 0.0550478 L-Tryptophan + 0.133541 L-Tyrosine + 0.0968419 Undecaprenyl-diphospho-N-acetylmuramoyl-(N-acetylglucosamine)-L-ala-D-glu-meso-2,6-diaminopimeloyl-D-ala-D-ala + 0.139553 UTP + 0.409798 L-Valine + 0.000330231 Zinc => 52.2462 ADP + 52.2462 H+ + 52.242 Phosphate + 0.749462 Diphosphate